Isoleucine, leucine, valine biosynthesis in Propioniciclava coleopterorum HDW11

Genome GCF_011393335.1 (Actinomycetota); 10 of 11 orthologous groups present.

- IlvA, Threonine deaminase (COG1171; EC 4.3.1.19): G7070_RS11485 (WP_246227041.1, 425 aa)
  L-threonine = 2-oxobutanoate + NH4(+)
- IlvB, Acetolactate synthase large subunit (COG0028; EC 2.2.1.6): G7070_RS10425 (WP_166233682.1, 577 aa)
  2 pyruvate + H(+) = (2S)-2-acetolactate + CO2
- IlvH, Acetolactate synthase small subunit (COG0440; EC 2.2.1.6): G7070_RS15065 (WP_166234418.1, 177 aa)
  2 pyruvate + H(+) = (2S)-2-acetolactate + CO2
- IlvC, Ketol-acid reductoisomerase (COG0059; EC 1.1.1.86): G7070_RS15070 (WP_166234419.1, 342 aa)
  (1) (2R)-2,3-dihydroxy-3-methylbutanoate + NADP(+) = (2S)-2-acetolactate + NADPH + H(+). (2) (2R,3R)-2,3-dihydroxy-3-methylpentanoate + NADP(+) = (S)-2-ethyl-2-hydroxy-3-oxobutanoate + NADPH + H(+)
- LeuA, Isopropylmalate synthase (COG0119; EC 2.3.3.13): G7070_RS00450 (WP_246228147.1, 563 aa), G7070_RS02135 (WP_166231612.1, 341 aa), G7070_RS15120 (WP_166234428.1, 528 aa)
  3-methyl-2-oxobutanoate + acetyl-CoA + H2O = (2S)-2-isopropylmalate + CoA + H(+)
- LeuC, 3-isopropylmalate dehydratase large subunit (COG0065; EC 4.2.1.33): G7070_RS15190 (WP_166234438.1, 468 aa)
  (2R,3S)-3-isopropylmalate = (2S)-2-isopropylmalate
- LeuD, 3-isopropylmalate dehydratase small subunit (COG0066; EC 4.2.1.33): G7070_RS15195 (WP_166234439.1, 201 aa)
  (2R,3S)-3-isopropylmalate = (2S)-2-isopropylmalate
- IlvE, Branched-chain amino acid aminotransferase (COG0115; EC 2.6.1.42): G7070_RS15090 (WP_166234422.1, 361 aa)
  L-leucine + 2-oxoglutarate = 4-methyl-2-oxopentanoate + L-glutamate
- AspB, Alanine aminotransferase (COG0436; EC 2.6.1.2): G7070_RS11815 (WP_206079759.1, 367 aa)
  L-alanine + 2-oxoglutarate = pyruvate + L-glutamate
- TyrB, Aromatic amino acid transferase (COG1448; EC 2.6.1.57): G7070_RS08545 (WP_166233386.1, 399 aa)
  an aromatic L-alpha-amino acid + 2-oxoglutarate = an aromatic oxo-acid + L-glutamate
Not found in this genome: IlvD (COG0129)
